S-adenosyl-L-methionine biosynthesis in Pontibacter fetidus

Class: Amino-acid biosynthesis. Proteins placed by automatic annotation (unreviewed entries).

Sub-pathway: S-adenosyl-L-methionine from L-methionine
Step 1 of 1: methionine adenosyltransferase (EC 2.5.1.6). Genes: metK (GWO68_09180, A0A6B2GYN5)
  L-methionine + ATP + H2O = S-adenosyl-L-methionine + phosphate + diphosphate [RHEA:21080]
